Coenzyme A biosynthesis in Crateriforma conspicua

Class: Cofactor biosynthesis. Proteins placed by automatic annotation (unreviewed entries).

Sub-pathway: CoA from (R)-pantothenate
Step 1 of 5: pantothenate kinase (EC 2.7.1.33). Genes: coaX (Pan14r_20700, A0A5C5Y486)
  (R)-pantothenate + ATP = (R)-4'-phosphopantothenate + ADP + H(+) [RHEA:16373]
Step 4 of 5: pantetheine-phosphate adenylyltransferase (EC 2.7.7.3). Genes: coaD (Pan14r_22590, A0A5C5Y9C0)
  (R)-4'-phosphopantetheine + ATP + H(+) = 3'-dephospho-CoA + diphosphate [RHEA:19801]
Step 5 of 5: dephospho-CoA kinase (EC 2.7.1.24). Genes: coaE (Pan14r_17710, A0A5C5Y421)
  3'-dephospho-CoA + ATP = ADP + CoA + H(+) [RHEA:18245]
